# Nutrient uptake > metal homeostasis > iron > iron storage > iron transporter (VIT)

Organism: Glycine max
Source: MapMan bin assignment (PLAZA 5.0)

Genes assigned to this bin (3):
- LOC100814227 (vacuolar iron transporter 1)
- LOC100776858 (vacuolar iron transporter 1)
- LOC100793585 (vacuolar iron transporter 1)

Identifier: 25.4.2.4.3
Parent bin: Nutrient uptake > metal homeostasis > iron > iron storage
